Physiological factors

Organism: Sus scrofa
Source: Reactome R-SSC-5578768; GO: regulation of cardiac conduction (GO:1903779)

Inferred computationally, by protein orthology, from the curated human pathway; names of forms and residue numbers follow that pathway's proteins.

PMID: 25202235

Part of: Cardiac conduction

Steps, following the curated links (steps without a link are placed after those that make their inputs):

Step 1. CORIN(802-1042) hydrolyses NPPA to form NPPA(124-151)
Inputs: NPPA(1-151)
Outputs: NPPA(1-25) + NPPA(124-151) + NPPA(26-55) + NPPA(56-123)
Location: extracellular region
Catalyst: CORIN(802-1042) [plasma membrane], serine-type endopeptidase activity (EC 3.4.21.-)
PMID: 17660514, 10880574, 14559895

Step 2. NPPA(124-151) binds NPR1
Inputs: NPR1 dimer [plasma membrane] + NPPA(124-151) [extracellular region]
Outputs: NPPA(124-151):NPR1 dimer [plasma membrane]
Where:
  NPR1 dimer = complex of 2 NPR1
  NPPA(124-151):NPR1 dimer = complex of NPR1 dimer, NPPA(124-151)
PMID: 1672777, 25202235

Step 3. CES1 hydrolyses sacubitril to sacubitrilat
Inputs: H2O + sacubitril
Outputs: EtOH + sacubitrilat
Location: cytosol
Catalyst: CES1 trimer [lipid droplet], carboxylesterase activity (EC 3.1.1.1)
Where:
  sacubitril = sacubitril [Guide to Pharmacology:7857]
  EtOH = ethanol
  sacubitrilat = sacubitrilat [Guide to Pharmacology:7858]
  CES1 trimer = complex of 3 Homologues of CES1
  Homologues of CES1 = any of CES1, LOC100736962
PMID: 26817948
Next: step 4

Step 4. MME:Zn2+ binds sacubitrilat
Inputs: sacubitrilat [cytosol] + MME:Zn2+ [plasma membrane]
Outputs: MME:Zn2+:sacubitrilat [plasma membrane]
Where:
  MME:Zn2+ = complex of Zn2+, MME
  MME:Zn2+:sacubitrilat = complex of sacubitrilat, MME:Zn2+
PMID: 33824765, 25176015, 26990595, 32506827, 26817948, 2144260, 19934029

Step 5. NPR2 binds NPPC
Inputs: NPPC [extracellular region] + NPR2 [plasma membrane]
Outputs: NPR2:NPPC [plasma membrane]
Where:
  NPR2:NPPC = complex of NPPC, NPR2
PMID: 1672777, 15146390

Participating genes (8): CES1, CORIN, LOC100736962, MME, NPPA, NPPC, NPR1, NPR2